# Endocytosis - Argopecten irradians (bay scallop)
KEGG pathway airr04144
Organism: Argopecten irradians (bay scallop) (Eukaryotes > Animals > other Protostomes > Mollusks)
Projected from a reference pathway through KEGG orthologs, so not all of it need apply to this organism.
Class: Cellular Processes > Transport and catabolism

Endocytosis is a mechanism for cells to remove ligands, nutrients, and plasma membrane (PM) proteins, and lipids from the cell surface, bringing them into the cell interior. Transmembrane proteins entering through clathrin-dependent endocytosis (CDE) have sequences in their cytoplasmic domains that bind to the APs (adaptor-related protein complexes) and enable their rapid removal from the PM. In addition to APs and clathrin, there are numerous accessory proteins including dynamin. Depending on the various proteins that enter the endosome membrane, these cargoes are sorted to distinct destinations. Some cargoes, such as nutrient receptors, are recycled back to the PM. Ubiquitylated membrane proteins, such as activated growth-factor receptors, are sorted into intraluminal vesicles and eventually end up in the lysosome lumen via multivesicular endosomes (MVEs). There are distinct mechanisms of clathrin-independent endocytosis (CIE) depending upon the cargo and the cell type.

Interactions and regulation (reference wiring, genes placed by orthology)
* 138310835 [TGFBR1] phosphorylates 138306125 [SMAD3].
* The complex of 138327030 [SH3KBP1] + 138313036 [SH3GL]/138333079 [SH3GL]/138321978 [SH3GLB1] + 138317833 [CBL] binds 138310553 [EGFR]/138335216 [FGFR2]/138317785 [FGFR3].
* 138322751 [EPN] binds 138310553 [EGFR]/138335216 [FGFR2]/138317785 [FGFR3].
* 138317833 [CBL] group (138317833 [CBL], 138332959 [NEDD4], 138324599 [TRAF6], 138311018 [RNF41], 138323921 [SMURF], 138316313 [WWP1]) ubiquitinates 138310553 [EGFR]/138335216 [FGFR2]/138317785 [FGFR3].
* 138325732 [SRC] phosphorylates 138336143 [CAV1] group (138336143 [CAV1], 138336269 [CAV3], 138336272 [CAV3], 138336296 [CAV3], 138336524 [CAV3], 138336825 [CAV3]).
* 138333143 [VPS45] binds 138336159 [RBSN].
* 138336159 [RBSN] binds 138319396 [EHD1].
* 138320567 [CHMP5] binds 138307389 [VPS4]/138316387 [VPS4].
* 138307389 [VPS4]/138316387 [VPS4] binds 138335849 [VTA1].
* 138335594 [CHMP7] binds 138315493 [CHMP4A_B].
* 138315493 [CHMP4A_B] binds 138322030 [PDCD6IP].
* 138315399 [CHMP1]/138336408 [CHMP1] binds the complex of 138307389 [VPS4]/138316387 [VPS4] + 138335849 [VTA1] and 138323954 [CHMP2A]/138329010 [CHMP2B].
* 138323456 [HGS] binds 138308745 [STAM].
* 138321560 [FAM125] binds 138322030 [PDCD6IP].

Genes
* 138330403: ADP-ribosylation factor 6 isoform X1 [K07941]
* 138306749: phosphatidylinositol 4-phosphate 5-kinase type-1 gamma-like isoform X1 [K00889; EC 2.7.1.68]
* 138321517: phosphatidylinositol 4-phosphate 5-kinase-like protein 1 isoform X1 [K13712; EC 2.7.1.68]
* 138330549: phospholipase D1-like isoform X1 [K01115; EC 3.1.4.4]
* 138321350: dynamin-1-like isoform X1 [K01528; EC 3.6.5.5]
* 138309155: clathrin light chain B-like isoform X1 [K04644]
* 138332261: clathrin heavy chain 1 isoform X1 [K04646]
* 138329989: AP-2 complex subunit alpha-2-like [K11824]
* 138320463: AP-2 complex subunit mu [K11826]
* 138310835: TGF-beta receptor type-1-like [K04674; EC 2.7.11.30]
* 138325981: zinc finger FYVE domain-containing protein 16-like isoform X1 [K04679]
* 138306125: mothers against decapentaplegic homolog 3-like isoform X1 [K23605]
* 138310553: epidermal growth factor receptor-like isoform X1 [K04361; EC 2.7.10.1]
* 138335216: fibroblast growth factor receptor 3-like [K05093; EC 2.7.10.1]
* 138317785: fibroblast growth factor receptor homolog 1-like isoform X1 [K05094; EC 2.7.10.1]
* 138317833: E3 ubiquitin-protein ligase CBL-B-like isoform X1 [K04707; EC 2.3.2.27]
* 138327030: SH3 domain-containing kinase-binding protein 1-like isoform X1 [K12470]
* 138313036: endophilin-A-like [K11247]
* 138333079: endophilin-A3-like isoform X1 [K11247]
* 138321978: endophilin-B1-like isoform X1 [K11248]
* 138321834: myc box-dependent-interacting protein 1-like [K12562]
* 138322751: epsin-2-like isoform X1 [K12471]
* 138327296: spartin-like [K19366]
* 138332959: E3 ubiquitin-protein ligase NEDD4-like isoform X1 [K10591; EC 2.3.2.26]
* 138324599: TNF receptor-associated factor 6-A-like [K03175; EC 2.3.2.27]
* 138311018: E3 ubiquitin-protein ligase NRDP1-like [K11981; EC 2.3.2.27]
* 138323921: E3 ubiquitin-protein ligase SMURF2-like [K04678; EC 2.3.2.26]
* 138316313: NEDD4-like E3 ubiquitin-protein ligase WWP1 isoform X1 [K05633; EC 2.3.2.26]
* 138328058: low density lipoprotein receptor adapter protein 1-like [K12474]
* 138332077: G protein-coupled receptor kinase 3-like isoform X1 [K00910; EC 2.7.11.15]
* 138335526: LOW QUALITY PROTEIN: G protein-coupled receptor kinase 5-like [K08291; EC 2.7.11.16]
* 138308150: beta-arrestin-1-like [K04439]
* 138319414: actin-related protein 2 [K17260]
* 138310860: actin-related protein 3-A isoform X1 [K18584]
* 138322905: actin-related protein 2/3 complex subunit 1A-like [K05757]
* 138314827: actin-related protein 2/3 complex subunit 2-like [K05758]
* 138331702: actin-related protein 2/3 complex subunit 3-like [K05756]
* 138331704: actin-related protein 2/3 complex subunit 3-A-like [K05756]
* 138336724: actin-related protein 2/3 complex subunit 4 [K05755]
* 138321428: actin-related protein 2/3 complex subunit 5-A-like [K05754]
* 138315201: heat shock protein 68-like [K03283]
* 138316138: heat shock protein 68-like [K03283]
* 138316139: heat shock protein 68-like [K03283]
* 138321065: heat shock cognate 71 kDa protein-like [K03283]
* 138321066: heat shock cognate 71 kDa protein-like [K03283]
* 138321067: heat shock cognate 71 kDa protein [K03283]
* 138325121: heat shock protein 70 B2-like [K03283]
* 138327385: heat shock protein 70 A1-like [K03283]
* 138304755: WASH complex subunit 4-like isoform X1 [K18465]
* 138325687: WASH complex subunit 5-like [K18464]
* 138336708: WASH complex subunit 1-like [K18461]
* 138326432: WASH complex subunit 3-like [K18463]
* 138304751: F-actin-capping protein subunit alpha-like [K10364]
* 138318515: F-actin-capping protein subunit beta isoforms 1 and 2-like [K10365]
* 138318563: F-actin-capping protein subunit beta isoforms 1 and 2-like [K10365]
* 138331465: vacuolar protein sorting-associated protein 29 [K18467]
* 138329220: vacuolar protein sorting-associated protein 26B-like [K18466]
* 138315365: vacuolar protein sorting-associated protein 35-like [K18468]
* 138329150: sorting nexin-12-like [K17918]
* 138306466: ubiquitin carboxyl-terminal hydrolase 8-like [K11839; EC 3.4.19.12]
* 138324136: STAM-binding protein-like [K11866; EC 3.4.19.12]
* 138336167: ras-related protein Rab-7a [K07897; EC 3.6.5.2]
* 138323456: hepatocyte growth factor-regulated tyrosine kinase substrate-like isoform X1 [K12182]
* 138308745: signal transducing adapter molecule 1-like [K04705]
* 138326744: tumor susceptibility gene 101 protein-like [K12183]
* 138321560: multivesicular body subunit 12B-like isoform X1 [K12186]
* 138326057: vacuolar protein sorting-associated protein 28 homolog [K12184]
* 138315220: vacuolar protein sorting-associated protein 37B-like [K12185]
* 138327619: vacuolar protein sorting-associated protein 37A-like [K12185]
* 138314705: vacuolar-sorting protein SNF8-like [K12188]
* 138314708: vacuolar-sorting protein SNF8-like [K12188]
* 138328313: vacuolar protein-sorting-associated protein 36-like [K12190]
* 138310375: vacuolar protein-sorting-associated protein 25-like [K12189]
* 138323566: charged multivesicular body protein 6-A-like [K12195]
* 138315493: charged multivesicular body protein 4c-like isoform X1 [K12194]
* 138335434: charged multivesicular body protein 3-like [K12193]
* 138323954: charged multivesicular body protein 2a-like [K12191]
* 138329010: charged multivesicular body protein 2b-like [K12192]
* 138335594: LOW QUALITY PROTEIN: charged multivesicular body protein 7-like [K15053]
* 138307389: uncharacterized protein [K12196]
* 138316387: uncharacterized protein [K12196]
* 138335849: vacuolar protein sorting-associated protein VTA1 homolog isoform X1 [K12199]
* 138315399: charged multivesicular body protein 1a-like [K12197]
* 138336408: charged multivesicular body protein 1B2-like [K12197]
* 138320567: charged multivesicular body protein 5-like [K12198]
* 138335451: IST1 homolog [K19476]
* 138322030: LOW QUALITY PROTEIN: programmed cell death 6-interacting protein-like [K12200]
* 138333474: LOW QUALITY PROTEIN: cation-independent mannose-6-phosphate receptor-like [K06564]
* 138333289: sorting nexin-2-like isoform X1 [K17917]
* 138318148: sorting nexin-6-like [K17920]
* 138328178: sorting nexin-5-like isoform X1 [K17920]
* 138325732: tyrosine-protein kinase Yes-like isoform X1 [K05704; EC 2.7.10.2]
* 138336143: caveolin-1-like [K06278]
* 138336269: caveolin-1-like [K12959]
* 138336272: caveolin-1-like [K12959]
* 138336296: caveolin-1-like [K12959]
* 138336524: caveolin-3-like [K12959]
* 138336825: caveolin-1-like [K12959]
* 138336857: early endosome antigen 1-like isoform X1 [K12478]
* 138310505: ras-related protein Rab-5C-like [K07888]
* 138330760: rab GTPase-binding effector protein 1-like [K12480]
* 138336159: rabenosyn-5-like [K12481]
* 138323660: RUN and FYVE domain-containing protein 2-like isoform X1 [K12482]
* 138319396: EH domain-containing protein 3-like [K12483]
* 138333143: vacuolar protein sorting-associated protein 45-like [K12479]
* 138320429: sorting nexin-4-like isoform X1 [K17919]
* 138316079: ras-related protein Rab-31-like [K07891]
* 138324782: ras-related protein Rab-10-like [K07903]
* 138305428: ras-related protein Rab-8A isoform X1 [K07901]
* 138331555: ras-related protein Rab-35-like [K07876]
* 138305671: ras-related protein Rab-11A [K07904]
* 138336375: ras-related protein Rab-11A-like [K07904]
* 138336475: ras-related protein Rab-11A-like [K07904]
* 138336936: ras-related protein Rab-11A-like [K07904]
* 138335438: protrudin-like [K19368]
* 138314875: kinesin heavy chain-like [K10396; EC 5.6.1.3]
* 138314815: partitioning defective 3 homolog isoform X1 [K04237]
* 138315805: partitioning defective protein 6-like [K06093]
* 138318529: protein kinase C iota type-like isoform X1 [K06069; EC 2.7.11.13]
* 138315650: cdc42 homolog [K04393]
* 138318116: cdc42 homolog [K04393]
* 138318598: cdc42 homolog [K04393]
* 138318620: cell division control protein 42 homolog [K04393]
* 138318621: cell division control protein 42 homolog [K04393]
* 138319337: cell division control protein 42 homolog [K04393]
* 138325771: stromal membrane-associated protein 1-like isoform X1 [K12486]
* 138332349: ARF GTPase-activating protein GIT2-like isoform X1 [K12487]
* 138309476: arf-GAP with SH3 domain, ANK repeat and PH domain-containing protein 2-like isoform X1 [K12488]
* 138314347: LOW QUALITY PROTEIN: arf-GAP with coiled-coil, ANK repeat and PH domain-containing protein 2-like [K12489]
* 138320511: centaurin-gamma-1A-like isoform X1 [K12491]
* 138325798: ADP-ribosylation factor GTPase-activating protein 1-like isoform X1 [K12492]
* 138306026: ADP-ribosylation factor GTPase-activating protein 2-like isoform X1 [K12493]
* 138316576: PH and SEC7 domain-containing protein 1-like [K12494]
* 138336217: IQ motif and SEC7 domain-containing protein 1-like isoform X1 [K12495]
* 138323045: cytohesin-1-like isoform X1 [K18441]
* 138325321: LOW QUALITY PROTEIN: brefeldin A-inhibited guanine nucleotide-exchange protein 1-like [K18442]
* 138323212: Golgi-specific brefeldin A-resistance guanine nucleotide exchange factor 1-like isoform X1 [K18443]
* 138314195: ADP-ribosylation factor 1-like 2 isoform X1 [K07937]
* 138314196: ADP-ribosylation factor 1-like 2 [K07937]
* 138315004: uncharacterized protein [K07937]
* 138317984: uncharacterized protein isoform X1 [K07937]
* 138319276: uncharacterized protein [K07937]
* 138319290: ADP-ribosylation factor-like [K07937]
* 138319292: ADP-ribosylation factor-like isoform X1 [K07937]
* 138319395: ADP-ribosylation factor 1-like [K07937]
* 138322949: uncharacterized protein [K07937]
* 138322950: uncharacterized protein [K07937]
* 138322951: uncharacterized protein [K07937]
* 138322952: uncharacterized protein [K07937]
* 138317985: ADP-ribosylation factor 3-like [K07938]
* 138336875: ADP-ribosylation factor 4-like [K07939]
